EMBL GEMs Thioclava indica DT23 4: Methylglyoxal Metabolism
Organism: Thioclava indica DT23 4
5 reactions and 7 genes.
The model file names no subsystems; reactions are grouped by the subsystem or pathway that their identifiers have in BiGG, VMH, KEGG or MetaCyc, so a group may be only a fragment of its pathway.

- Dihydroxyacetone phosphate => Methylglyoxal + Phosphate in the cytosol. Methylglyoxal synthase (EC 4.2.3.3), spontaneous (no gene).
- H+ + Methylglyoxal + NADPH => Acetol + NADP+ in the cytosol. Aldose reductase (methylglyoxal) (EC 1.1.1.-), encoded by WP_038127981.1 or WP_038131190.1 or WP_038131450.1.
- H+ + Methylglyoxal + NADPH => L-Lactaldehyde + NADP+ in the cytosol. L-Lactaldehyde:NADP+ 1-oxidoreductase (EC 1.2.1.49), encoded by WP_038133039.1.
- Reduced glutathione + Methylglyoxal => (R)-S-Lactoylglutathione in the cytosol. Lactoylglutathione lyase (EC 4.4.1.5), encoded by WP_038130775.1 or WP_038132435.1.
- H2O + (R)-S-Lactoylglutathione => Reduced glutathione + H+ + D-Lactate in the cytosol. Hydroxyacylglutathione hydrolase (EC 3.1.2.6), encoded by WP_038131157.1.